A KEGG organism pathway
Organism: Scomber japonicus (chub mackerel) (Eukaryotes > Animals > Fishes > other Teleostei)
Genes are placed on KEGG's reference pathway by orthology. The organism may not use every step.

[Genes]
pikfyve (128367958): 1-phosphatidylinositol 3-phosphate 5-kinase [K00921; EC 2.7.1.150]
128381592: lysosomal acid lipase/cholesteryl ester hydrolase-like [K01052; EC 3.1.1.13]
128381598: lysosomal acid lipase/cholesteryl ester hydrolase-like [K01052; EC 3.1.1.13]
128366582: lysosomal thioesterase PPT2-like [K01074; EC 3.1.2.22]
ppt1 (128373732): palmitoyl-protein thioesterase 1 [K01074; EC 3.1.2.22]
ppt2b (128374284): lysosomal thioesterase PPT2 [K01074; EC 3.1.2.22]
nagpa (128366718): N-acetylglucosamine-1-phosphodiester alpha-N-acetylglucosaminidase [K01125; EC 3.1.4.45]
galns (128357231): N-acetylgalactosamine-6-sulfatase [K01132; EC 3.1.6.4]
arsa (128358731): arylsulfatase A [K01134; EC 3.1.6.8]
arsb (128379886): arylsulfatase B [K01135; EC 3.1.6.12]
ids (128363099): iduronate 2-sulfatase [K01136; EC 3.1.6.13]
gnsa (128353454): N-acetylglucosamine-6-sulfatase [K01137; EC 3.1.6.14]
gnsb (128380695): glucosamine (N-acetyl)-6-sulfatase (Sanfilippo disease IIID), b [K01137; EC 3.1.6.14]
dnase2b (128362236): deoxyribonuclease-2-beta [K01158; EC 3.1.22.1]
dnase2 (128366663): deoxyribonuclease-2-alpha [K01158; EC 3.1.22.1]
128379935: deoxyribonuclease-2-beta-like [K01158; EC 3.1.22.1]
128379937: deoxyribonuclease-2-beta-like [K01158; EC 3.1.22.1]
128379978: deoxyribonuclease-2-like [K01158; EC 3.1.22.1]
128379979: deoxyribonuclease-2-beta-like [K01158; EC 3.1.22.1]
neu1 (128374281): sialidase-1 [K01186; EC 3.2.1.18]
gla (128363190): alpha-galactosidase A [K01189; EC 3.2.1.22]
manba (128375838): beta-mannosidase [K01192; EC 3.2.1.25]
gusb (128371439): beta-glucuronidase [K01195; EC 3.2.1.31]
128353088: hyaluronidase PH-20-like [K01197; EC 3.2.1.35]
hyal2a (128355091): hyaluronidase-2 [K01197; EC 3.2.1.35]
128355092: hyaluronidase-1-like [K01197; EC 3.2.1.35]
128355093: hyaluronidase-1-like [K01197; EC 3.2.1.35]
128355296: hyaluronidase-1-like [K01197; EC 3.2.1.35]
hyal2b (128355700): hyaluronidase-2 [K01197; EC 3.2.1.35]
hyal3 (128357341): hyaluronidase-3 [K01197; EC 3.2.1.35]
si:dkey-72l14.3 (128357559): glyco_hydro_56 domain-containing protein [K01197; EC 3.2.1.35]
128358956: hyaluronidase-2-like [K01197; EC 3.2.1.35]
hyal4 (128358959): hyaluronidase-4 [K01197; EC 3.2.1.35]
hyal6 (128359163): hyaluronoglucosaminidase 6 [K01197; EC 3.2.1.35]
gba1 (128365991): lysosomal acid glucosylceramidase [K01201; EC 3.2.1.45]
galcb (128375109): galactocerebrosidase isoform X1 [K01202; EC 3.2.1.46]
128365748: alpha-N-acetylgalactosaminidase-like [K01204; EC 3.2.1.49]
128376941: alpha-N-acetylgalactosaminidase-like [K01204; EC 3.2.1.49]
naglu (128381016): alpha-N-acetylglucosaminidase [K01205; EC 3.2.1.50]
128374033: tissue alpha-L-fucosidase-like [K01206; EC 3.2.1.51]
fuca2 (128375922): plasma alpha-L-fucosidase [K01206; EC 3.2.1.51]
idua (128365401): alpha-L-iduronidase [K01217; EC 3.2.1.76]
ctsc (128360958): dipeptidyl peptidase 1 [K01275; EC 3.4.14.1]
tpp1 (128375354): tripeptidyl-peptidase 1 isoform X1 [K01279; EC 3.4.14.9]
ctsba (128356817): cathepsin B [K01363; EC 3.4.22.1]
ctsbb (128376995): cathepsin Bb [K01363; EC 3.4.22.1]
cts12 (128361798): procathepsin L [K01365; EC 3.4.22.15]
128364571: procathepsin L-like [K01365; EC 3.4.22.15]
ctsla (128365380): cathepsin La [K01365; EC 3.4.22.15]
ctsl.1 (128374921): cathepsin L.1 [K01365; EC 3.4.22.15]
128356599: pro-cathepsin H-like [K01366; EC 3.4.22.16]
128358692: pro-cathepsin H-like [K01366; EC 3.4.22.16]
128365727: cathepsin S-like isoform X1 [K01368; EC 3.4.22.27]
128365728: cathepsin S-like [K01368; EC 3.4.22.27]
128365729: procathepsin L-like isoform X1 [K01368; EC 3.4.22.27]
128365732: cathepsin S-like [K01368; EC 3.4.22.27]
128365733: cathepsin S-like [K01368; EC 3.4.22.27]
128365737: cathepsin S-like [K01368; EC 3.4.22.27]
128365739: cathepsin S-like [K01368; EC 3.4.22.27]
128365740: cathepsin S-like [K01368; EC 3.4.22.27]
128366611: cathepsin S-like [K01368; EC 3.4.22.27]
128366619: cathepsin S-like [K01368; EC 3.4.22.27]
128366620: cathepsin S-like [K01368; EC 3.4.22.27]
128366621: cathepsin S-like [K01368; EC 3.4.22.27]
128366893: cathepsin S-like [K01368; EC 3.4.22.27]
128373691: cathepsin S-like [K01368; EC 3.4.22.27]
lgmn (128375548): legumain [K01369; EC 3.4.22.34]
128365726: cathepsin K-like [K01371; EC 3.4.22.38]
128366917: procathepsin L-like [K01371; EC 3.4.22.38]
128373690: procathepsin L-like [K01371; EC 3.4.22.38]
ctsf (128362610): cathepsin F [K01373; EC 3.4.22.41]
ctso (128362484): cathepsin O [K01374; EC 3.4.22.42]
ctsd (128354927): cathepsin D [K01379; EC 3.4.23.5]
napsa (128378464): napsin-A [K01379; EC 3.4.23.5]
nots (128385152): nothepsin [K01382; EC 3.4.23.34]
aga (128363154): N(4)-(beta-N-acetylglucosaminyl)-L-asparaginase [K01444; EC 3.5.1.26]
sgsh (128369197): N-sulphoglucosamine sulphohydrolase [K01565; EC 3.10.1.1]
atp6v1h (128369071): V-type proton ATPase subunit H [K02144]
128371084: V-type proton ATPase catalytic subunit A-like [K02145; EC 7.1.2.2]
atp6v1ab (128382482): V-type proton ATPase catalytic subunit A [K02145; EC 7.1.2.2]
atp6v1b2a (128372749): V-type proton ATPase subunit B, kidney isoform [K02147]
atp6v1c1a (128366036): V-type proton ATPase subunit C 1-A [K02148]
atp6v1c1b (128373668): V-type proton ATPase subunit C 1-B [K02148]
atp6v1c2 (128374977): V-type proton ATPase subunit C 1-B [K02148]
atp6v1d (128376665): V-type proton ATPase subunit D [K02149]
atp6v1e1a (128358391): V-type proton ATPase subunit E 1a [K02150]
atp6v1e1b (128385323): V-type proton ATPase subunit E 1 [K02150]
atp6v1f (128353297): V-type proton ATPase subunit F [K02151]
atp6v1g1 (128380344): V-type proton ATPase subunit G 1 [K02152]
atp6v0e1 (128362981): V-type H+-transporting ATPase subunit e [K02153]
atp6v0e2 (128378822): V-type H+-transporting ATPase subunit e [K02153]
tcirg1b (128362519): V-type H+-transporting ATPase subunit a [K02154]
atp6v0a2b (128364464): V-type H+-transporting ATPase subunit a [K02154]
atp6v0a1a (128378372): V-type H+-transporting ATPase subunit a [K02154]
atp6v0a2a (128379765): V-type H+-transporting ATPase subunit a [K02154]
atp6v0a1b (128381017): V-type H+-transporting ATPase subunit a [K02154]
atp6v0ca (128379002): V-type H+-transporting ATPase 16kDa proteolipid subunit [K02155]
atp6v0cb (128381540): V-type H+-transporting ATPase 16kDa proteolipid subunit [K02155]
atp6v0b (128369200): V-type H+-transporting ATPase 21kDa proteolipid subunit [K03661]
atp6ap1a (128356899): V-type H+-transporting ATPase S1 subunit [K03662]
atp6ap1b (128357108): V-type H+-transporting ATPase S1 subunit [K03662]
lamtor3 (128375485): ragulator complex protein LAMTOR3 [K04370]
clta (128371572): clathrin light chain A [K04644]
cltb (128363141): clathrin light chain B [K04645]
128360877: clathrin heavy chain [K04646]
cltcl1 (128365517): clathrin heavy chain [K04646]
cltca (128370837): clathrin heavy chain [K04646]
mcoln1a (128364627): mucolipin 1 [K04992]
mcoln1b (128378317): mucolipin 1 [K04992]
mcoln2 (128361366): mucolipin 2 [K04993]
clcn7 (128379411): chloride channel 7 [K05016]
tlr3 (128374186): toll-like receptor 3 [K05401]
tlr9 (128357604): toll-like receptor 7 [K05404]
tlr7 (128368174): toll-like receptor 7 [K05404]
abca2 (128365410): ATP-binding cassette sub-family A member 2 isoform X1 [K05642]
abcb9 (128365491): ATP-binding cassette sub-family B member 9 [K05656]
pla2g15 (128359554): group XV phospholipase A2 [K06129; EC 3.1.1.5]
cd63 (128357336): CD63 antigen [K06497]
128381746: CD63 antigen-like [K06497]
128384324: lysosome-associated membrane glycoprotein 1-like [K06501]
lamp2 (128362654): lysosome-associated membrane glycoprotein 2 isoform X1 [K06528]
lamp1a (128363030): lysosome-associated membrane glycoprotein 1a [K06528]
lamp1b (128367773): lysosome-associated membrane glycoprotein 1b [K06528]
cd164 (128377409): sialomucin core protein 24 [K06546]
lamp3 (128362296): lysosome-associated membrane glycoprotein 3 [K06562]
igf2r (128377480): LOW QUALITY PROTEIN: cation-independent mannose-6-phosphate receptor [K06564]
mtor (128356865): serine/threonine-protein kinase mTOR isoform X1 [K07203; EC 2.7.11.1]
rptor (128367812): regulatory-associated protein of mTOR isoform X1 [K07204]
si:dkey-13a21.4 (128355071): ras-related protein rab7 isoform X1 [K07897; EC 3.6.5.2]
128355188: ras-related protein rab7 [K07897; EC 3.6.5.2]
128355517: ras-related protein rab7-like [K07897; EC 3.6.5.2]
arl8ba (128355877): ADP-ribosylation factor-like protein 8 [K07955]
arl8bb (128356074): ADP-ribosylation factor-like protein 8 [K07955]
128357301: ADP-ribosylation factor-like protein 8 [K07955]
slc2a6 (128379412): solute carrier family 2, facilitated glucose transporter member 6 isoform X1 [K08144]
gnptab (128385301): N-acetylglucosamine-1-phosphotransferase subunits alpha\/beta [K08239; EC 2.7.8.17]
mlst8 (128381275): target of rapamycin complex subunit lst8 [K08266]
bloc1s4 (128374661): biogenesis of lysosome-related organelles complex 1 subunit 4 [K08366]
stx17 (128367122): syntaxin-17 [K08491]
snap29 (128364540): synaptosomal-associated protein 29 [K08509]
128364975: vesicle-associated membrane protein 8-like [K08512]
vamp8 (128365486): vesicle-associated membrane protein 8 [K08512]
si:ch73-234b20.5 (128380299): vesicle-associated membrane protein 8 isoform X1 [K08512]
vamp7 (128362549): vesicle-associated membrane protein 7 [K08515]
ctsz (128355535): cathepsin Z [K08568; EC 3.4.18.1]
128362840: cathepsin Z-like [K08568; EC 3.4.18.1]
128368886: cathepsin Z [K08568; EC 3.4.18.1]
tfe3b (128356046): transcription factor E3b [K09105]
mitfa (128355067): melanocyte inducing transcription factor a isoform X1 [K09455]
128357059: microphthalmia-associated transcription factor-like [K09455]
gnptg (128381699): N-acetylglucosamine-1-phosphate transferase, gamma subunit [K10087]
m6pr (128365861): cation-dependent mannose-6-phosphate receptor [K10089]
128368176: toll-like receptor 8 [K10170]
si:dkey-192p21.6 (128372418): heparan-alpha-glucosaminide N-acetyltransferase [K10532; EC 2.3.1.78]
hgsnat (128379626): heparan-alpha-glucosaminide N-acetyltransferase [K10532; EC 2.3.1.78]
telo2 (128381918): telomere length regulation protein TEL2 homolog [K11137]
128360179: AP-2 complex subunit alpha [K11824]
ap2a1 (128378242): AP-2 complex subunit alpha [K11824]
ap2b1 (128370996): AP-2 complex subunit beta-1 [K11825]
128354754: AP-2 complex subunit mu-B-like [K11826]
ap2s1 (128360850): AP-2 complex subunit sigma-1 [K11827]
slc17a5 (128373060): sialin [K12301]
si:ch1073-513e17.1 (128373970): sialin [K12301]
entpd4 (128364563): ectonucleoside triphosphate diphosphohydrolase 4 isoform X1 [K12305; EC 3.6.1.6]
mfsd8l1 (128362431): major facilitator superfamily domain-containing protein 8 [K12307]
mfsd8l2 (128368765): major facilitator superfamily domain-containing protein 8 [K12307]
mfsd8 (128383989): major facilitator superfamily domain-containing protein 8 [K12307]
glb1 (128373928): beta-galactosidase [K12309; EC 3.2.1.23]
ctbs (128361985): di-N-acetylchitobiase [K12310; EC 3.2.1.-]
man2b1 (128379790): lysosomal alpha-mannosidase isoform X1 [K12311; EC 3.2.1.24]
gaa2 (128367499): lysosomal alpha-glucosidase [K12316; EC 3.2.1.20]
gaa (128378480): lysosomal alpha-glucosidase [K12316; EC 3.2.1.20]
asah1b (128380758): acid ceramidase [K12348; EC 3.5.1.23]
smpd1 (128371414): sphingomyelin phosphodiesterase [K12350; EC 3.1.4.12]
128354709: ceroid-lipofuscinosis neuronal protein 6 [K12359]
cln6a (128357816): ceroid-lipofuscinosis neuronal protein 6 [K12359]
cln8 (128375884): ceroid-lipofuscinosis neuronal protein 8 [K12360]
hexa (128359400): beta-hexosaminidase subunit alpha [K12373; EC 3.2.1.52]
hexb (128380476): beta-hexosaminidase subunit beta isoform X1 [K12373; EC 3.2.1.52]
sftpbb (128365020): saposin [K12382]
psap (128372910): saposin [K12382]
sftpba (128380727): saposin [K12382]
gm2a (128363228): ganglioside GM2 activator [K12383]
scarb2a (128365230): lysosome membrane protein 2 [K12384]
128380365: lysosome membrane protein 2 [K12384]
scarb2c (128380493): lysosome membrane protein 2 [K12384]
npc1 (128368888): NPC intracellular cholesterol transporter 1 [K12385]
ctns (128361341): cystinosin [K12386]
128367109: lysosomal-associated transmembrane protein [K12387]
laptm4b (128374259): lysosomal-associated transmembrane protein [K12387]
laptm4a (128377299): lysosomal-associated transmembrane protein [K12387]
128356216: sortilin [K12388]
sort1b (128357535): sortilin [K12388]
si:dkey-159a18.1 (128385101): sortilin [K12388]
cln3 (128379495): battenin [K12389]
cln5 (128367950): ceroid-lipofuscinosis neuronal protein 5 [K12390]
ap1g1 (128360838): AP-1 complex subunit gamma-1 [K12391]
ap1g2 (128368857): AP-1 complex subunit gamma-1 [K12391]
ap1b1 (128364490): AP-1 complex subunit beta-1 [K12392]
ap1m3 (128362133): AP-1 complex subunit mu [K12393]
ap1m2 (128368184): AP-1 complex subunit mu [K12393]
ap1m1 (128369003): AP-1 complex subunit mu [K12393]
ap1s3a (128359771): AP-1 complex subunit sigma-3 [K12395]
ap1s3b (128368837): AP-1 complex subunit sigma-3 [K12395]
ap3d1 (128361284): AP-3 complex subunit delta [K12396]
128358507: AP-3 complex subunit beta [K12397]
ap3b1a (128379885): AP-3 complex subunit beta [K12397]
ap3m2 (128365364): AP-3 complex subunit mu [K12398]
ap3m1 (128372992): AP-3 complex subunit mu [K12398]
ap3s2 (128356261): AP-3 complex subunit sigma [K12399]
ap3s1 (128364720): AP-3 complex subunit sigma [K12399]
ap4e1 (128359264): AP-4 complex subunit epsilon-1 [K12400]
ap4b1 (128357193): AP-4 complex subunit beta-1 [K12401]
ap4m1 (128371010): AP-4 complex subunit mu-1 [K12402]
128354757: AP-4 complex subunit sigma-1-like [K12403]
gga3b (128378545): ADP-ribosylation factor-binding protein GGA3 [K12404]
ctsa (128355451): lysosomal protective protein isoform X1 [K13289; EC 3.4.16.5]
si:ch211-122f10.4 (128356025): cathepsin A-like [K13289; EC 3.4.16.5]
128375132: NPC intracellular cholesterol transporter 2-like [K13443]
sumf1 (128355465): formylglycine-generating enzyme [K13444; EC 1.8.3.7]
tpcn2 (128361586): two pore calcium channel protein 2 [K14077]
slc36a1 (128363237): proton-coupled amino acid transporter 1 [K14209]
acp5a (128373240): tartrate-resistant acid phosphatase type 5a [K14379; EC 3.1.3.2]
acp5b (128382521): tartrate-resistant acid phosphatase type 5b [K14379; EC 3.1.3.2]
acp2 (128354067): lysosomal acid phosphatase [K14410; EC 3.1.3.2]
slc15a4 (128365264): solute carrier family 15 member 4 [K14638]
slc38a9 (128379767): sodium-coupled neutral amino acid transporter 9 [K14995]
128354751: equilibrative nucleoside transporter 1-like isoform X1 [K15014]
slc29a3 (128372914): equilibrative nucleoside transporter 3 isoform X1 [K15014]
128372949: equilibrative nucleoside transporter 1-like [K15014]
128376817: equilibrative nucleoside transporter 2-like [K15014]
128384001: equilibrative nucleoside transporter 2 [K15014]
tfeb (128355775): transcription factor EB isoform X1 [K15590]
akt1s1 (128378941): uncharacterized protein akt1s1 [K16184]
rraga (128371913): ras-related GTP-binding protein A [K16185]
rragca (128366586): ras-related GTP binding Ca [K16186]
rragcb (128373730): ras-related GTP binding Cb [K16186]
rragd (128375103): ras-related GTP-binding protein D [K16186]
lamtor5 (128357854): ragulator complex protein LAMTOR5 [K16344]
bloc1s2 (128362107): biogenesis of lysosome-related organelles complex 1 subunit 2 [K16750]
tpcn1 (128365125): two pore calcium channel protein 1 [K16896]
vps26a (128360405): vacuolar protein sorting-associated protein 26A/B [K18466]
128360613: vacuolar protein sorting-associated protein 26A/B [K18466]
vps26bl (128371507): vacuolar protein sorting-associated protein 26A/B [K18466]
vps29 (128375673): vacuolar protein sorting-associated protein 29 [K18467]
vps35 (128355398): vacuolar protein sorting-associated protein 35 [K18468]
ap5b1 (128355996): AP-5 complex subunit beta-1 [K19022]
ap5s1 (128374884): AP-5 complex subunit sigma-1 [K19024]
ap5z1 (128378294): AP-5 complex subunit zeta-1 [K19025]
spg11 (128358558): spatacsin [K19026]
zfyve26 (128375775): zinc finger FYVE domain-containing protein 26 [K19027]
128365232: lipopolysaccharide-induced tumor necrosis factor-alpha factor homolog [K19363]
si:dkeyp-75b4.8 (128380119): lipopolysaccharide-induced tumor necrosis factor-alpha factor [K19363]
vps13a (128364395): vacuolar protein sorting-associated protein 13A/C [K19525]
128373978: vacuolar protein sorting-associated protein 13A/C [K19525]
vps13c (128374067): vacuolar protein sorting-associated protein 13A/C [K19525]
snapin (128373643): SNARE-associated protein Snapin [K20002]
128357030: oxysterol-binding protein-related protein 2-like [K20174]
vps11 (128371683): vacuolar protein sorting-associated protein 11 homolog [K20179]
vps16 (128354256): vacuolar protein sorting-associated protein 16 homolog [K20180]
vps18 (128377394): vacuolar protein sorting-associated protein 18 homolog [K20181]
vps33a (128364566): vacuolar protein sorting-associated protein 33A [K20182]
vps39 (128375555): vam6/Vps39-like protein [K20183]
bloc1s1 (128356262): biogenesis of lysosome-related organelles complex 1 subunit 1 [K20185]
bloc1s5 (128382680): biogenesis of lysosome-related organelles complex 1 subunit 5 [K20187]
bloc1s6 (128357485): biogenesis of lysosome-related organelles complex 1 subunit 6 [K20188]
128367040: dysbindin [K20189]
dtnbp1b (128374207): dysbindin [K20189]
lamtor1 (128361004): ragulator complex protein LAMTOR1 [K20397]
lamtor2 (128366301): ragulator complex protein LAMTOR2 [K20398]
lamtor4 (128385207): ragulator complex protein LAMTOR4 [K20399]
si:dkeyp-97e7.9 (128355207): LOW QUALITY PROTEIN: DEP domain-containing mTOR-interacting protein [K20402]
deptor (128366806): DEP domain-containing mTOR-interacting protein isoform X1 [K20402]
tti1 (128357347): TELO2-interacting protein 1 homolog [K20403]
osbpl3b (128365910): oxysterol-binding protein-related protein 3/6/7 [K20463]
osbpl6 (128367612): oxysterol-binding protein-related protein 3/6/7 [K20463]
128374228: oxysterol-binding protein-related protein 3/6/7 [K20463]
128378345: oxysterol-binding protein-related protein 3/6/7 [K20463]
osbpl7 (128381868): oxysterol-binding protein-related protein 3/6/7 [K20463]
osbpl5 (128359116): oxysterol-binding protein-related protein 5 [K20464]
kxd1 (128358921): KxDL motif-containing protein 1 [K20818]
borcs5 (128358886): BLOC-1 related complex subunit 5 [K20819]
borcs6 (128357842): BLOC-1 related complex subunit 6 [K20820]
borcs7 (128372656): BLOC-1 related complex subunit 7 [K20821]
borcs8 (128362184): BLOC-1 related complex subunit 8 [K20822]
128355529: natural resistance-associated macrophage protein 2-like isoform X1 [K21398]
128356894: natural resistance-associated macrophage protein 2-like [K21398]
fig4a (128376689): phosphatidylinositol 3,5-bisphosphate 5-phosphatase [K22913; EC 3.1.3.-]
plekhm1 (128381916): pleckstrin homology domain-containing family M member 1 [K23282]
ostm1 (128376952): osteopetrosis-associated transmembrane protein 1 (chloride channel 7 beta subunit) [K23863]
dmxl2 (128361912): rabconnectin-3a [K24155]
128365354: rabconnectin-3a [K24155]
rogdi (128378253): protein rogdi [K24628]
128380098: rabconnectin-3b [K24738]
tmem175 (128364415): endosomal\/lysosomal proton channel TMEM175 [K24915]
si:ch211-15d5.11 (128375164): nuclear receptor coactivator 7 [K25442]
ncoa7b (128376697): nuclear receptor coactivator 7 [K25442]
lyset (128377379): lysosomal enzyme trafficking factor [K26747]
gpr155a (128368205): integral membrane protein GPR155 [K28455]
gpr155b (128372609): integral membrane protein GPR155 [K28455]

Name of this pathway: Lysosome - Scomber japonicus (chub mackerel)
KEGG pathway sjo04142
Class: Cellular Processes > Transport and catabolism
